Organism: Theobroma umbraticum. Proteins placed by automatic annotation (unreviewed entries).

Member: UDP-glucose 4-epimerase (EC 5.1.3.2). Genes: LOC110409953 (A0A6J0ZJS3), LOC110425041 (A0A6J1B7U9), LOC110429007 (A0A6J1BQT7)
  UDP-alpha-D-glucose = UDP-alpha-D-galactose [RHEA:22168]

Pathway: galactose metabolism (carbohydrate metabolism) in Theobroma umbraticum.
